Methionine Metabolism in Basilea psittacipulmonis DSM 24701
Subsystem of EMBL GEMs Basilea psittacipulmonis DSM 24701, a genome-scale metabolic model of Basilea psittacipulmonis DSM 24701. It holds 21 reactions and 8 genes.
The model file names no subsystems; reactions are grouped by the subsystem or pathway that their identifiers have in BiGG, VMH, KEGG or MetaCyc, so a group may be only a fragment of its pathway.

1. Adenosylhomocysteinase, EC 3.3.1.1
   S-Adenosyl-L-homocysteine + H2O ⇌ Adenosine + L-Homocysteine  (cytosol)

2. Methionine synthase, EC 2.1.1.13
   5-Methyltetrahydrofolate + L-Homocysteine → H+ + L-Methionine + 5,6,7,8-Tetrahydrofolate  (cytosol)
   Genes: WP_038498733.1

3. Methionine adenosyltransferase, EC 2.5.1.6
   ATP + H2O + L-Methionine → S-Adenosyl-L-methionine + Phosphate + Diphosphate  (cytosol)
   Genes: WP_038499748.1

4. Methionine g lyase, EC 4.4.1.11
   H2O + L-Methionine → 2-Oxobutanoate + Ammonium + Methanethiol  (cytosol)

5. Methionine oxidation (spontaneous)
   Hydrogen peroxide + L-Methionine → H2O + L-Methionine Sulfoxide  (cytosol)
   Genes: none (spontaneous)

6. L-methionine-S-oxide reductase, EC 1.8.4.14
   L-Methionine Sulfoxide + Reduced thioredoxin → H2O + L-Methionine + Oxidized thioredoxin  (cytosol)
   Genes: WP_038499022.1

7. Methionine oxidation 2 (spontaneous)
   Hydrogen peroxide + L-Methionine → H2O + L-methionine-R-sulfoxide  (cytosol)
   Genes: none (spontaneous)

8. L-methionine-R-sulfoxide reductase, EC 1.8.4.14
   L-methionine-R-sulfoxide + Reduced thioredoxin → H2O + L-Methionine + Oxidized thioredoxin  (cytosol)
   Genes: WP_038499022.1

9. METS, EC 2.1.1.13
   5-Methyltetrahydrofolate + L-Homocysteine → L-Methionine + 5,6,7,8-Tetrahydrofolate  (cytosol)
   Genes: WP_038498733.1

10. S-adenosylhomocysteine nucleosidase, EC 3.2.2.9
   S-Adenosyl-L-homocysteine + H2O → Adenine + S-Ribosyl-L-homocysteine  (cytosol)
   Genes: WP_038497859.1

11. S-ribosylhomocysteine cleavage enzyme, EC 4.4.1.21
   S-Ribosyl-L-homocysteine → 4,5-dihydroxy-2,3-pentanedione + L-Homocysteine  (cytosol)
   Genes: WP_038497863.1

12. 4,5-dihydroxy-2,3-pentanedione cyclization (spontaneous)
   4,5-dihydroxy-2,3-pentanedione → H2O + 4-hydroxy-5-methyl-3(2H)-furanone  (cytosol)
   Genes: none (spontaneous)

13. Homoserine O trans acetylase, EC 2.3.1.31
   Acetyl-CoA + L-Homoserine ⇌ Coenzyme A + O Acetyl L homoserine  (cytosol)
   Genes: WP_038498099.1

14. O acetylhomoserine  thiol  lyase, EC 2.5.1.49
   Hydrogen sulfide + O Acetyl L homoserine → Acetate + H+ + L-Homocysteine  (cytosol)
   Genes: WP_038497970.1

15. Metb1, EC 2.5.1.48
   L-Cysteine + O Acetyl L homoserine → Acetate + L-Cystathionine + H+  (cytosol)
   Genes: WP_038497970.1

16. Cystathionine b-lyase, EC 4.4.1.8
   L-Cystathionine + H2O → L-Homocysteine + Ammonium + Pyruvate  (cytosol)
   Genes: WP_038497970.1

17. Homoserine O-succinyltransferase, EC 2.3.1.46
   L-Homoserine + Succinyl-CoA → Coenzyme A + O-Succinyl-L-homoserine  (cytosol)
   Genes: WP_038498099.1

18. O-succinylhomoserine lyase (L-cysteine), EC 2.5.1.48
   L-Cysteine + O-Succinyl-L-homoserine → L-Cystathionine + H+ + Succinate  (cytosol)
   Genes: WP_038497970.1

19. O succinylhomoserine lyase  H2S, EC 2.5.1.-, 2.5.1.48
   Hydrogen sulfide + O-Succinyl-L-homoserine → L-Homocysteine + Succinate  (cytosol)
   Genes: WP_038499340.1

20. O-succinylhomoserine lyase (H2S), EC 2.5.1.48
   Hydrogen sulfide + O-Succinyl-L-homoserine → H+ + L-Homocysteine + Succinate  (cytosol)
   Genes: WP_038497970.1

21. O succinylhomoserine lyase  elimination   reversible, EC 4.2.99.9
   H2O + O-Succinyl-L-homoserine → 2-Oxobutanoate + H+ + Ammonium + Succinate  (cytosol)
   Genes: WP_038497970.1 or WP_038499340.1

Genes: WP_038497859.1, WP_038497970.1, WP_038498099.1, WP_038499748.1, WP_038498733.1, WP_038499022.1, WP_038497863.1, WP_038499340.1